One subsystem of EMBL GEMs Erythrobacter litoralis HTCC2594, a genome-scale metabolic model of Erythrobacter litoralis HTCC2594: 3 reactions and 3 genes.
The model file names no subsystems; reactions are grouped by the subsystem or pathway that their identifiers have in BiGG, VMH, KEGG or MetaCyc, so a group may be only a fragment of its pathway.

1. HSDx, EC 1.1.1.3
   L-Homoserine + NAD+ <-> L-Aspartate 4-semialdehyde + H+ + NADH  (cytosol)
   Genes: WP_011415669.1

2. L-allo-Threonine Aldolase, EC 4.1.2.5
   L-Allo-threonine -> Acetaldehyde + Glycine  (cytosol)
   Genes: WP_011414058.1 or WP_011415636.1

3. Threonine aldolase, EC 4.1.2.5
   L-Threonine -> Acetaldehyde + Glycine  (cytosol)
   Genes: WP_011414058.1 or WP_011415636.1

Subsystem: Glycine, serine, alanine, and threonine metabolism